Organism: Brassica rapa
Source: MapMan bin assignment (PLAZA 5.0)

Genes assigned to this bin (1):
- BraA07t31766Z

MapMan bin: Redox homeostasis > thiol-based redox regulation > thioredoxin activities > Y-type thioredoxin
Identifier: 10.4.3.6
Parent bin: Redox homeostasis > thiol-based redox regulation > thioredoxin activities
